[NiFe] hydrogenase maturation in Desulfonispora thiosulfatigenes DSM 11270

Class: Protein modification. Proteins placed by automatic annotation (unreviewed entries).

Member. Genes: SAMN00017405_2087 (A0A1W1VH34)
  C-terminal L-cysteinyl-[HypE protein] + carbamoyl phosphate + ATP + H2O = C-terminal S-carboxamide-L-cysteinyl-[HypE protein] + AMP + phosphate + diphosphate + H(+) [RHEA:55636]
